Organism: Chara braunii
Source: MapMan bin assignment (PLAZA 5.0)

Manganese cation transporter (1):
CBR_g12597

Zinc cation transporter (3):
CBR_g22056 CBR_g23093 CBR_g8910

MapMan bin: Solute transport > carrier-mediated transport > CDF superfamily > CDF family
Identifier: 24.2.9.2
Parent bin: Solute transport > carrier-mediated transport > CDF superfamily
Child terms with annotated genes: Solute transport > carrier-mediated transport > CDF superfamily > CDF family > manganese cation transporter (Mn-CDF) (1); Solute transport > carrier-mediated transport > CDF superfamily > CDF family > zinc cation transporter (Zn-CDF) (3)
